Exchange and demand reactions in Spiribacter salinus M19 40
Subsystem of EMBL GEMs Spiribacter salinus M19 40, a genome-scale metabolic model of Spiribacter salinus M19 40. It holds 99 reactions.

Boundary reactions, extracellular space, both ways: D-Glucose; H2O; H+; L-Leucine; Chloride; Acetaldehyde; Acetate; Choline; Phosphate; Ammonium; Adenine; L-Asparagine; L-Cysteine; Cys-Gly; D Arabinose; Fe3+; L-Lysine; Potassium; L-Proline; Methanol; Butanol; Butyrate (n-C4:0); Benzoate; Calcium; Choline sulfate; Citrate; Magnesium; Mn2+; Co2+; Zinc; Succinate; Formate; Cold adapted KDO(2)-lipid (A); Oxalate; CO2; Cu2+; O2; L-Cystathionine; D-Lactate; D-Serine; Phosphoethanolamine KDO(2)-lipid (A); Ethanol; H2; D-Fructose 6-phosphate; Formaldehyde; Fe2+; Enterochelin; Fe-enterobactin; Formamide; D-Fructose; Fumarate; Sn-Glycero-3-phosphoethanolamine; D-Galactose; D-Gluconate; D-Glucuronate; Glycerol 3-phosphate; Glycine betaine; Glycerol; Guanine; Hydrogen sulfide; Hypoxanthine; Hexanoate (n-C6:0); Indole 3 acetaldehyde; KDO(2)-lipid IV(A); L-alanine-L-glutamate; KDO(2)-lipid (A); D-Malate; D-Mannose 1-phosphate; S-Methyl-L-methionine; Undecaprenyl diphosphate; NMN; Nitrite; Nitrate; Octanoate (n-C8:0); Propionate (n-C3:0); 1-Propanol; Phenylpropanoate; Putrescine; Pyruvate; Sulfate; L-Valine; Ribitol; Spermidine; Urea; Salmochelin-S4-Fe-III; Salmochelin-S4; D-Sorbitol; Sulfite; Sulfur; L-tartrate; Thymine; Toluene; Thiosulfate; Undecaprenyl phosphate.
Boundary reactions, cytosol, leaves the system: 2-Octaprenyl-6-hydroxyphenol; 4-Hydroxy-benzyl alcohol; 5'-deoxyribose; Heme O; Lipoate (protein bound).